# map04900 - Maniola jurtina (meadow brown)
KEGG pathway mju04900
Organism: Maniola jurtina (meadow brown) (Eukaryotes > Animals > Insects > Lepidoptera)
Genes are placed on KEGG's reference pathway by orthology. The organism may not use every step.

[Genes]
Sptr (123874077): sepiapterin reductase [K00072; EC 1.1.1.153]
Dhpr (123875657): dihydropteridine reductase [K00357; EC 1.5.1.34]
ple (123880229): tyrosine 3-monooxygenase isoform X1 [K00501; EC 1.14.16.2]
Pi3K92E (123878438): phosphatidylinositol 4,5-bisphosphate 3-kinase catalytic subunit delta isoform [K00922; EC 2.7.1.153]
123864729: lipase 3-like [K01052; EC 3.1.1.13]
123867479: lipase 3-like [K01052; EC 3.1.1.13]
123868466: lipase 1-like [K01052; EC 3.1.1.13]
123872259: lipase 1-like [K01052; EC 3.1.1.13]
123872261: lipase member K-like [K01052; EC 3.1.1.13]
123872623: lipase member J-like [K01052; EC 3.1.1.13]
123875532: lipase 3-like [K01052; EC 3.1.1.13]
Pu (123878199): GTP cyclohydrolase 1 isoform X1 [K01495; EC 3.5.4.16]
123868088: aromatic-L-amino-acid decarboxylase-like isoform X1 [K01593; EC 4.1.1.28, 4.1.1.105]
123868273: aromatic-L-amino-acid decarboxylase isoform X1 [K01593; EC 4.1.1.28, 4.1.1.105]
purple (123877949): 6-pyruvoyl tetrahydrobiopterin synthase [K01737; EC 4.2.3.12, 4.1.2.50]
Pi3K21B (123869620): phosphatidylinositol 3-kinase regulatory subunit gamma [K02649]
sgg (123873234): glycogen synthase kinase-3 beta-like isoform X1 [K03083; EC 2.7.11.26]
123866576: heat shock protein 68-like [K03283]
Hsc70-4 (123867911): heat shock 70 kDa protein cognate 4 [K03283]
123869192: heat shock protein 68-like [K03283]
123871256: heat shock protein 68-like [K03283]
123877166: heat shock protein 68-like [K03283]
123878823: heat shock protein 68-like [K03283]
123879561: heat shock protein 70 B2-like isoform X1 [K03283]
Hsp83 (123877165): heat shock protein 83 [K04079]
123873123: dopamine D2-like receptor [K04145]
123873125: dopamine D2-like receptor [K04145]
NGR-A24 (123867335): tachykinin-like peptides receptor 99D isoform X1 [K04224]
NGR-A32 (123867357): tachykinin-like peptides receptor 86C [K04224]
NGR-A33 (123868817): tachykinin-like peptides receptor 86C [K04224]
Lgr1 (123872407): lutropin-choriogonadotropic hormone receptor isoform X1 [K04249]
Dsor1 (123874657): dual specificity mitogen-activated protein kinase kinase dSOR1 [K04368; EC 2.7.12.2]
rl (123880947): mitogen-activated protein kinase 1 [K04371; EC 2.7.11.24]
crc (123868262): activating transcription factor of chaperone isoform X1 [K04374]
hop (123875692): tyrosine-protein kinase hopscotch [K04447; EC 2.7.10.2]
Jra (123875541): transcription factor jun-D [K04448]
Akt (123872999): RAC serine/threonine-protein kinase [K04456; EC 2.7.11.1]
nej (123866034): CREB-binding protein isoform X1 [K04498; EC 2.3.1.48]
Med (123876699): mothers against decapentaplegic homolog 4 isoform X1 [K04501]
Galphao (123875966): guanine nucleotide-binding protein G(o) subunit alpha isoform X1 [K04534]
Gbeta13F (123877176): guanine nucleotide-binding protein G(I)/G(S)/G(T) subunit beta-1 [K04536]
Gbeta5 (123875617): guanine nucleotide-binding protein subunit beta-5 [K04539]
Ggamma30A (123871630): guanine nucleotide-binding protein subunit gamma-e [K04547]
Dh44-R2 (123875446): diuretic hormone receptor [K04578]
Galphas (123865545): guanine nucleotide-binding protein G(s) subunit alpha isoform X1 [K04632]
Galphaq (123867780): G protein alpha q subunit isoform X1 [K04634]
sax (123865509): activin receptor type-1 isoform X1 [K04675; EC 2.7.11.30]
SOCS2-12 (123871904): suppressor of cytokine signaling 2-like isoform X1 [K04695]
123877191: muscle calcium channel subunit alpha-1-like isoform X1 [K04851]
123877423: muscle calcium channel subunit alpha-1-like isoform X1 [K04851]
Ca-alpha1T (123872202): voltage-dependent T-type calcium channel subunit alpha-1G-like isoform X1 [K04854]
slo (123867727): calcium-activated potassium channel slowpoke isoform X1 [K04936]
123865954: transient receptor potential-gamma protein-like isoform X1 [K04967]
trp (123876085): transient receptor potential protein isoform X1 [K04967]
123866341: gamma-aminobutyric acid receptor alpha-like isoform X1 [K05175]
Lcch3 (123866343): gamma-aminobutyric acid receptor subunit beta-like [K05181]
123880614: gamma-aminobutyric acid receptor subunit beta-like [K05181]
rdl1 (123880617): gamma-aminobutyric acid receptor subunit beta isoform X1 [K05181]
123880516: glutamate receptor 1-like [K05198]
123880215: glutamate receptor 1-like [K05199]
Nmdar1 (123876933): glutamate [NMDA] receptor subunit 1 isoform X1 [K05208]
Nmdar2 (123868268): LOW QUALITY PROTEIN: glutamate receptor ionotropic, NMDA 2B-like [K05210]
123867144: uncharacterized protein LOC123867144 isoform X1 [K05213]
Plc21C (123869438): 1-phosphatidylinositol 4,5-bisphosphate phosphodiesterase classes I and II [K05858; EC 3.1.4.11]
norpA (123873360): 1-phosphatidylinositol 4,5-bisphosphate phosphodiesterase isoform X1 [K05858; EC 3.1.4.11]
CrebB (123880873): cyclic AMP response element-binding protein B isoform X1 [K05870]
HDAC1 (123868242): histone deacetylase HDAC1 [K06067; EC 3.5.1.98]
Hsl (123873170): hormone-sensitive lipase [K07188; EC 3.1.1.79]
SREBP (123866100): sterol regulatory element-binding protein 1 [K07197]
mTor (123873832): serine/threonine-protein kinase mTOR [K07203; EC 2.7.11.1]
TOR1 (123873834): serine/threonine-protein kinase Tor-like [K07203; EC 2.7.11.1]
123864197: tubulin beta chain-like [K07375]
123864198: tubulin beta-4B chain-like [K07375]
123864383: tubulin beta-4B chain-like [K07375]
123865511: tubulin beta chain-like isoform X1 [K07375]
Tub2 (123865512): tubulin beta-1 chain [K07375]
Tub1 (123865513): tubulin beta-1 chain-like [K07375]
123877253: tubulin beta chain [K07375]
123879503: tubulin beta chain-like isoform X1 [K07375]
123879695: tubulin beta chain-like [K07375]
rut (123880988): Ca(2+)/calmodulin-responsive adenylate cyclase isoform X1 [K08041; EC 4.6.1.1]
123868152: adenylate cyclase type 2-like isoform X1 [K08042; EC 4.6.1.1]
Ac3 (123867307): adenylate cyclase type 3 [K08043; EC 4.6.1.1]
123880070: adenylate cyclase type 6 [K08045; EC 4.6.1.1]
Adcy8 (123864362): adenylyl cyclase 78C [K08048; EC 4.6.1.1]
Ac13E (123866325): adenylate cyclase type 9 [K08049; EC 4.6.1.1]
kar (123870326): monocarboxylate transporter 10 [K08187]
Hr38 (123879458): probable nuclear hormone receptor HR38 isoform X1 [K08558]
CrebA (123866435): cyclic AMP response element-binding protein A isoform X1 [K09048]
123864106: GATA-binding factor A-like isoform X1 [K09183]
123874960: homeobox protein Nkx-2.4-like isoform X1 [K09342]
Lim3 (123868128): LIM/homeobox protein Lhx3 isoform X1 [K09374]
cycD (123866167): G1/S-specific cyclin-D2-like [K10151]
Stat92E (123879668): signal transducer and activator of transcription 5B isoform X1 [K11224]
123881318: estradiol 17-beta-dehydrogenase 8-like [K13370; EC 1.1.1.62, 1.1.1.239]
Duox (123872626): dual oxidase isoform X1 [K13411; EC 1.6.3.1, 1.11.1.-]
123868737: activin receptor type-2A-like [K13596; EC 2.7.11.30]
123871152: scavenger receptor class B member 1-like [K13885]
MED1 (123872648): mediator of RNA polymerase II transcription subunit 1-like [K15144]
MED14 (123864286): mediator of RNA polymerase II transcription subunit 14 [K15156]
grn (123866733): GATA-binding factor C-like isoform X1 [K17894]
Actbeta (123873430): inhibin beta chain [K22687]
Smox (123879249): mothers against decapentaplegic homolog 3 isoform X1 [K23605]
